Organism: Pistricoccus aurantiacus. Proteins placed by automatic annotation (unreviewed entries).

Other members. Genes: efp (FGL86_16450, A0A5B8T0L2)

Pathway: polypeptide chain elongation (protein biosynthesis) in Pistricoccus aurantiacus.
